# Pentose and glucuronate interconversions - Rathayibacter sp. VKM Ac-2759
KEGG pathway rath00040
Organism: Rathayibacter sp. VKM Ac-2759 (Prokaryotes > Bacteria > Actinomycetota > Rathayibacter)
The steps and any description are KEGG's general ones. This genome's genes are matched to them by orthology.
Only part of this genome's gene assignments is listed here.
Class: Metabolism > Carbohydrate metabolism

## Reactions
- D-Xylulose <=> D-Xylulose 5-phosphate. ATP + D-Xylulose <=> ADP + D-Xylulose 5-phosphate (R01639, EC 2.7.1.17). Catalysed by xylulokinase: xylB (GSU68_04845).
- D-Glucose 1-phosphate => UDP-glucose. UTP + D-Glucose 1-phosphate <=> Diphosphate + UDP-glucose (R00289, EC 2.7.7.9). Catalysed by UTP--glucose-1-phosphate uridylyltransferase: galU (GSU68_12635).
- L-Xylulose <=> L-Xylulose 1-phosphate. ATP + L-Xylulose <=> ADP + L-Xylulose 1-phosphate (R01902, EC 2.7.1.5). Catalysed by rhamnulokinase: GSU68_01860.
- L-Xylulose <=> L-Lyxose (R01906, EC 5.3.1.-). Catalysed by L-rhamnose isomerase / sugar isomerase: rhaI (GSU68_02375).
- D-Xylose <=> D-Xylulose (R01432, EC 5.3.1.5). Catalysed by xylose isomerase: GSU68_04850.
- D-Ribulose 5-phosphate <=> D-Xylulose 5-phosphate (R01529, EC 5.1.3.1). Catalysed by ribulose-phosphate 3-epimerase: rpe (GSU68_08265).
- L-Arabinose <=> L-Ribulose (R01761, EC 5.3.1.4). Catalysed by L-arabinose isomerase: araA (GSU68_02290).
- L-Ribulose 5-phosphate <=> D-Xylulose 5-phosphate (R05850, EC 5.1.3.4). Catalysed by L-ribulose-5-phosphate 4-epimerase: GSU68_02295.
